# Gastric cancer - Meriones unguiculatus (Mongolian gerbil)
KEGG pathway mun05226
Organism: Meriones unguiculatus (Mongolian gerbil) (Eukaryotes > Animals > Mammals > Rodents)
Genes are placed on KEGG's reference pathway by orthology. The organism may not use every step.
Class: Human Diseases > Cancer: specific types

Gastric cancer (GC) is one of the world's most common cancers. According to Lauren's histological classification gastric cancer is divided into two distinct histological groups - the intestinal and diffuse types. Several genetic changes have been identified in intestinal-type GC. The intestinal metaplasia is characterized by mutations in p53 gene, reduced expression of retinoic acid receptor beta (RAR-beta) and hTERT expression. Gastric adenomas furthermore display mutations in the APC gene, reduced p27 expression and cyclin E amplification. In addition, amplification and overexpression of c-ErbB2, reduced TGF-beta receptor type I (TGFBRI) expression and complete loss of p27 expression are commonly observed in more advanced GC. The main molecular changes observed in diffuse-type GCs include loss of E-cadherin function by mutations in CDH1 and amplification of MET and FGFR2F.

Interactions and regulation (reference wiring, genes placed by orthology)
- Wnt1 group (Wnt1, Wnt2b, Wnt2, Wnt3, Wnt3a, Wnt4, Wnt5a, Wnt5b, Wnt6, Wnt7b, Wnt7a, Wnt8a, Wnt8b, Wnt9b, Wnt9a, Wnt10b, Wnt10a, Wnt11, Wnt16) activates the complex of Lrp5/Lrp6 + Fzd1 group (Fzd1, Fzd7, Fzd2, Fzd3, Fzd4, Fzd8, Fzd5, Fzd6, Fzd10, Fzd9).
- Fzd1 group activates Dvl3/Dvl2/Dvl1.
- Dvl3/Dvl2/Dvl1 binds 110556643 [FRAT1].
- Dvl3/Dvl2/Dvl1 inhibits Gsk3b.
- The complex of Axin1/Axin2 + Apc/Apc2 + Gsk3b inhibits the complex of Csnk1a1 + Ctnnb1 by phosphorylation.
- Ctnnb1 activates Tcf7 group (Tcf7, Tcf7l1, Tcf7l2, Lef1).
- Tcf7 group induces expression of Myc and Ccnd1.
- Retinoate/9-cis-Retinoic acid activates the complex of Rarb + Rxra/Rxrb/Rxrg (this link is lost in the disease state).
- Tp53 has lost its interaction with Cdkn1a, Gadd45b/Gadd45a/Gadd45g, Bax, Bak1, Ddb2 and Polk.
- Egf activates the complex of Erbb2 + Egfr.
- The complex of Erbb2 + Egfr activates Shc1 group (Shc1, Shc2, Shc3, Shc4) and Pik3cb group (Pik3cb, Pik3ca, Pik3cd, Pik3r2, Pik3r1, Pik3r3).
- Shc1 group activates Grb2.
- Grb2 activates Sos1/Sos2.
- Sos1/Sos2 activates Hras group (Hras, Kras, Nras, 110544642 [NRAS]).
- Hras group activates Araf/Braf/Raf1.
- Araf/Braf/Raf1 activates Map2k1/Map2k2 by phosphorylation.
- Map2k1/Map2k2 activates Mapk3/Mapk1 by phosphorylation.
- Pik3cb group activates Phosphatidylinositol-3,4,5-trisphosphate.
- Phosphatidylinositol-3,4,5-trisphosphate activates Akt2/Akt1/Akt3.
- Akt2/Akt1/Akt3 indirectly activates Mtor.
- Akt2/Akt1/Akt3 inhibits Tp53 by phosphorylation.
- Tp53 inhibits Bcl2.
- Mtor activates Rps6kb1/Rps6kb2.
- Tert activates DNA.
- Tgfb1/Tgfb2/Tgfb3 activates the complex of Tgfbr1 + Tgfbr2.
- The complex of Tgfbr1 + Tgfbr2 has lost its interaction with Smad2/Smad3.
- Smad2/Smad3 binds Smad4.
- Smad2/Smad3 induces expression of Cdkn2b and Cdkn1a (this link is lost in the disease state).
- Cdkn1b inhibits the complex of Ccne1/Ccne2 + Cdk2 (this link is lost in the disease state).
- The complex of Ccne1/Ccne2 + Cdk2 phosphorylates Rb1.
- Rb1 dissociates from E2f1/E2f2/E2f3.
- Cdh1 binds Ctnna1/Ctnna3/Ctnna2 and Jup.
- Cdh1 binds Ctnnb1 (missing interaction).
- Hgf activates Met.
- Met activates Grb2 and Gab1.
- Gab1 activates Pik3cb group.
- Akt2/Akt1/Akt3 inhibits Gsk3b.
- Fgf1 group (Fgf1, Fgf2, Fgf16, Fgf3, Fgf4, Fgf18, Fgf6, Fgf9, Fgf10, Fgf5, Fgf22, Fgf8, Fgf7, Fgf20, Fgf19, Fgf21, Fgf23) activates Fgfr2.
- Fgfr2 activates Grb2 and Gab1.
- Tert activates DNA.
- Tp53 induces expression of Cdkn1a, Gadd45b/Gadd45a/Gadd45g, Bax, Bak1, Ddb2 and Polk (this link is lost in the disease state).

Genes
- Wnt2b (110546992): protein Wnt-2b [K00182]
- Wnt2 (110548404): protein Wnt-2 isoform X1 [K00182]
- Wnt3 (110545664): proto-oncogene Wnt-3 [K00312]
- Wnt3a (110552179): protein Wnt-3a [K00312]
- Wnt4 (110545007): protein Wnt-4 [K00408]
- Wnt5a (110560692): protein Wnt-5a isoform X1 [K00444]
- Wnt5b (110562132): protein Wnt-5b [K00444]
- Wnt6 (110566399): protein Wnt-6 [K00445]
- Wnt7b (110545047): protein Wnt-7b isoform X2 [K00572]
- Wnt7a (110549843): protein Wnt-7a [K00572]
- Wnt8a (110551101): protein Wnt-8a isoform X1 [K00714]
- Wnt8b (110556815): protein Wnt-8b [K00714]
- Pik3cb (110548394): phosphatidylinositol 4,5-bisphosphate 3-kinase catalytic subunit beta isoform isoform X1 [K00922; EC 2.7.1.153]
- Pik3ca (110556252): phosphatidylinositol 4,5-bisphosphate 3-kinase catalytic subunit alpha isoform [K00922; EC 2.7.1.153]
- Pik3cd (110565112): phosphatidylinositol 4,5-bisphosphate 3-kinase catalytic subunit delta isoform isoform X1 [K00922; EC 2.7.1.153]
- Wnt9b (110545623): protein Wnt-9b [K01064]
- Wnt9a (110566850): protein Wnt-9a [K01064]
- Wnt10b (110547434): protein Wnt-10b [K01357]
- Wnt10a (110566381): protein Wnt-10a [K01357]
- Wnt11 (110562445): protein Wnt-11 isoform X1 [K01384]
- Wnt16 (110559723): protein Wnt-16 [K01558]
- Apc (110551111): adenomatous polyposis coli protein isoform X1 [K02085]
- Apc2 (110551354): adenomatous polyposis coli protein 2 isoform X2 [K02085]
- Ctnnb1 (110561755): catenin beta-1 [K02105]
- Axin1 (110548696): axin-1 isoform X1 [K02157]
- Bax (110560658): apoptosis regulator BAX isoform X1 [K02159]
- Bcl2 (110557800): apoptosis regulator Bcl-2 [K02161]
- Cdk2 (110559398): cyclin-dependent kinase 2 isoform X1 [K02206; EC 2.7.11.22]
- Fzd2 (110551883): frizzled-2 [K02235]
- Fzd3 (110559143): frizzled-3 isoform X1 [K02329]
- Dvl3 (110549383): segment polarity protein dishevelled homolog DVL-3 [K02353]
- Dvl2 (110555096): segment polarity protein dishevelled homolog DVL-2 isoform X1 [K02353]
- Dvl1 (110560090): segment polarity protein dishevelled homolog DVL-1 isoform X1 [K02353]
- Fzd4 (110546346): frizzled-4 [K02354]
- Fzd8 (110549754): frizzled-8 [K02375]
- Fzd5 (110551440): frizzled-5 [K02375]
- Fzd6 (110562212): frizzled-6 [K02376]
- Fzd1 (110557235): frizzled-1 [K02432]
- Fzd7 (110559106): frizzled-7 [K02432]
- Tcf7 (110549622): transcription factor 7 isoform X6 [K02620]
- Pik3r2 (110549145): phosphatidylinositol 3-kinase regulatory subunit beta [K02649]
- Pik3r1 (110553683): phosphatidylinositol 3-kinase regulatory subunit alpha isoform X1 [K02649]
- Pik3r3 (110563512): phosphatidylinositol 3-kinase regulatory subunit gamma isoform X1 [K02649]
- Hras (110553931): GTPase HRas isoform X1 [K02833]
- Fzd10 (110550159): frizzled-10 [K02842]
- Fzd9 (110564350): frizzled-9 [K02842]
- Lrp5 (110547061): low-density lipoprotein receptor-related protein 5 isoform X1 [K03068]
- Lrp6 (110551009): low-density lipoprotein receptor-related protein 6 isoform X1 [K03068]
- 110556643: proto-oncogene FRAT1 [K03069]
- Gsk3b (110555390): glycogen synthase kinase-3 beta isoform X4 [K03083; EC 2.7.11.26]
- Sos1 (110547073): son of sevenless homolog 1 isoform X1 [K03099]
- Sos2 (110556913): son of sevenless homolog 2 isoform X1 [K03099]
- Wnt1 (110547435): LOW QUALITY PROTEIN: proto-oncogene Wnt-1 [K03209]
- Polk (110563772): DNA polymerase kappa isoform X1 [K03511; EC 2.7.7.7]
- Egf (110553196): pro-epidermal growth factor [K04357]
- Fgf16 (110539533): fibroblast growth factor 16 [K04358]
- Fgf3 (110546441): fibroblast growth factor 3 [K04358]
- Fgf4 (110546548): fibroblast growth factor 4 [K04358]
- Fgf18 (110547817): fibroblast growth factor 18 [K04358]
- Fgf6 (110548616): fibroblast growth factor 6 [K04358]
- Fgf9 (110549737): fibroblast growth factor 9 [K04358]
- Fgf10 (110550451): fibroblast growth factor 10 [K04358]
- Fgf5 (110550525): fibroblast growth factor 5 isoform X1 [K04358]
- Fgf22 (110551350): fibroblast growth factor 22 isoform X1 [K04358]
- Fgf8 (110556776): fibroblast growth factor 8 isoform X4 [K04358]
- Fgf7 (110560157): fibroblast growth factor 7 isoform X1 [K04358]
- Fgf20 (110564316): fibroblast growth factor 20 [K04358]
- Egfr (110539539): epidermal growth factor receptor [K04361; EC 2.7.10.1]
- Grb2 (110547825): growth factor receptor-bound protein 2 [K04364]
- Braf (110545779): serine/threonine-protein kinase B-raf isoform X8 [K04365; EC 2.7.11.1]
- Raf1 (110550814): RAF proto-oncogene serine/threonine-protein kinase isoform X2 [K04366; EC 2.7.11.1]
- Map2k1 (110559000): dual specificity mitogen-activated protein kinase kinase 1 [K04368; EC 2.7.12.2]
- Map2k2 (110555605): dual specificity mitogen-activated protein kinase kinase 2 isoform X1 [K04369; EC 2.7.12.2]
- Mapk3 (110547978): mitogen-activated protein kinase 3 [K04371; EC 2.7.11.24]
- Mapk1 (110553796): mitogen-activated protein kinase 1 isoform X2 [K04371; EC 2.7.11.24]
- Myc (110560064): myc proto-oncogene protein [K04377]
- Axin2 (110563522): axin-2 [K04385]
- Tgfbr2 (110547249): TGF-beta receptor type-2 isoform X1 [K04388; EC 2.7.11.30]
- Gadd45b (110555604): growth arrest and DNA damage-inducible protein GADD45 beta [K04402]
- Gadd45a (110558423): growth arrest and DNA damage-inducible protein GADD45 alpha isoform X2 [K04402]
- Gadd45g (110559073): growth arrest and DNA damage-inducible protein GADD45 gamma [K04402]
- Tp53 (110555127): cellular tumor antigen p53 isoform X1 [K04451]
- Akt2 (110556719): RAC-beta serine/threonine-protein kinase isoform X1 [K04456; EC 2.7.11.1]
- Akt1 (110558966): RAC-alpha serine/threonine-protein kinase [K04456; EC 2.7.11.1]
- Akt3 (110564898): RAC-gamma serine/threonine-protein kinase isoform X1 [K04456; EC 2.7.11.1]
- Tcf7l1 (110541202): transcription factor 7-like 1 isoform X1 [K04490]
- Tcf7l2 (110545126): transcription factor 7-like 2 isoform X10 [K04491]
- Lef1 (110553391): lymphoid enhancer-binding factor 1 isoform X2 [K04492]
- Smad2 (110550301): mothers against decapentaplegic homolog 2 isoform X1 [K04500]
- Smad4 (110550715): mothers against decapentaplegic homolog 4 isoform X1 [K04501]
- Ccnd1 (110546940): G1/S-specific cyclin-D1 isoform X2 [K04503]
- Tgfbr1 (110551136): TGF-beta receptor type-1 isoform X1 [K04674; EC 2.7.11.30]
- Cdkn2b (110554385): cyclin-dependent kinase 4 inhibitor B [K04685]
- Rps6kb1 (110553742): ribosomal protein S6 kinase beta-1 isoform X1 [K04688; EC 2.7.11.1]
- Rps6kb2 (110560360): ribosomal protein S6 kinase beta-2 isoform X1 [K04688; EC 2.7.11.1]
- Erbb2 (110562952): receptor tyrosine-protein kinase erbB-2 [K05083; EC 2.7.10.1]
- Fgfr2 (110554946): fibroblast growth factor receptor 2 isoform X3 [K05093; EC 2.7.10.1]
- Met (110558703): hepatocyte growth factor receptor [K05099; EC 2.7.10.1]
- Hgf (110565312): hepatocyte growth factor isoform X1 [K05460]
- 110555238: ATP-dependent translocase ABCB1 isoform X1 [K05658; EC 7.6.2.2]
- 110564858: ATP-dependent translocase ABCB1 [K05658; EC 7.6.2.2]
- Cdh1 (110545977): cadherin-1 [K05689]
- Ctnna1 (110554082): catenin alpha-1 isoform X1 [K05691]
- Ctnna3 (110554871): catenin alpha-3 [K05691]
- Ctnna2 (110560727): catenin alpha-2 isoform X1 [K05691]
- Shc1 (110551574): SHC-transforming protein 1 isoform X1 [K06279]
- Rb1 (110553592): retinoblastoma-associated protein [K06618]
- E2f3 (110561800): transcription factor E2F3 isoform X3 [K06620]
- Cdkn1b (110551008): cyclin-dependent kinase inhibitor 1B [K06624]
- Cdkn1a (110546586): cyclin-dependent kinase inhibitor 1 isoform X2 [K06625]
- Ccne1 (110545702): G1/S-specific cyclin-E1 [K06626]
- Ccne2 (110561277): G1/S-specific cyclin-E2 isoform X1 [K06626]
- Cdh17 (110540769): cadherin 17, LI cadherin [K06811]
- Mtor (110548161): serine/threonine-protein kinase mTOR [K07203; EC 2.7.11.1]
- Kras (110558913): GTPase KRas isoform X1 [K07827]
- 110544642: GTPase NRas [K07828]
- Nras (110544765): GTPase NRas [K07828]
- Rxra (110549176): retinoic acid receptor RXR-alpha isoform X1 [K08524]
- Rxrb (110543383): retinoic acid receptor RXR-beta isoform X2 [K08525]
- Rxrg (110551800): retinoic acid receptor RXR-gamma isoform X1 [K08526]
- Rarb (110555070): retinoic acid receptor beta isoform X2 [K08528]
- Mlh1 (110559312): DNA mismatch repair protein Mlh1 isoform X1 [K08734]
- Araf (110541705): serine/threonine-protein kinase A-Raf isoform X1 [K08845; EC 2.7.11.1]
- Csnk1a1 (110546689): casein kinase I isoform X1 [K08957; EC 2.7.11.1]
- E2f2 (110545385): transcription factor E2F2 [K09389]
- Gab1 (110555404): GRB2-associated-binding protein 1 isoform X1 [K09593]
- Jup (110563585): junction plakoglobin [K10056]
- Ddb2 (110550733): DNA damage-binding protein 2 [K10140]
- Tert (110545360): telomerase reverse transcriptase isoform X1 [K11126; EC 2.7.7.49]
- Shh (110560215): sonic hedgehog protein [K11988]
- Tgfb1 (110561197): transforming growth factor beta-1 proprotein [K13375]
- Tgfb2 (110549244): transforming growth factor beta-2 proprotein isoform X2 [K13376]
- Tgfb3 (110558214): transforming growth factor beta-3 proprotein [K13377]
- Bak1 (110543676): bcl-2 homologous antagonist/killer isoform X1 [K14021]
- Shc2 (110551355): SHC-transforming protein 2 isoform X4 [K17447]
- Shc3 (110559069): SHC-transforming protein 3 [K17448]
- Shc4 (110550937): SHC-transforming protein 4 [K17449]
- E2f1 (110554547): transcription factor E2F1 isoform X1 [K17454]
- Fgf1 (110559286): fibroblast growth factor 1 isoform X1 [K18496]
- Fgf2 (110545886): fibroblast growth factor 2 [K18497]
- Reg4 (110545896): regenerating islet-derived protein 4 [K22244]
- Fgf23 (110548635): fibroblast growth factor 23 [K22428]
- Fgf21 (110550501): fibroblast growth factor 21 [K22429]
- Fgf19 (110546517): fibroblast growth factor 19 [K22603]
- Smad3 (110557887): mothers against decapentaplegic homolog 3 [K23605]
